Phosphatidylglycerol biosynthesis in Salimicrobium halophilum

Class: Phospholipid metabolism. Proteins placed by automatic annotation (unreviewed entries).

Sub-pathway: phosphatidylglycerol from CDP-diacylglycerol
Step 1 of 2: CDP-diacylglycerol--glycerol-3-phosphate 1-phosphatidyltransferase (EC 2.7.8.5). Genes: SAMN04490247_0437 (A0A1G8Q7P7)
  a CDP-1,2-diacyl-sn-glycerol + sn-glycerol 3-phosphate = a 1,2-diacyl-sn-glycero-3-phospho-(1'-sn-glycero-3'-phosphate) + CMP + H(+) [RHEA:12593]
